Cytoskeleton organisation > microtubular network > microtubule dynamics > microtubule (MT) plus-end-tracking > MT plus-end-tracking protein (GPT)
Musa acuminata, MapMan bin assignment (PLAZA 5.0)

Identifier: 20.1.5.1.2
Parent bin: Cytoskeleton organisation > microtubular network > microtubule dynamics > microtubule (MT) plus-end-tracking

Genes assigned to this bin (2):
- Ma05_g07060
- Ma10_g22860
